IMP biosynthesis via salvage pathway in Cebus imitator

Class: Purine metabolism. Proteins placed by automatic annotation (unreviewed entries).

Sub-pathway: IMP from AMP
Step 1 of 1: AMP deaminase (EC 3.5.4.6). Genes: AMPD1 (A0A2K5PT06), AMPD2 (A0A2K5R628), AMPD3 (A0A2K5RC48)
  AMP + H2O + H(+) = IMP + NH4(+) [RHEA:14777]

Sub-pathway: IMP from hypoxanthine
Step 1 of 1: hypoxanthine phosphoribosyltransferase (EC 2.4.2.8). Genes: PRTFDC1 (A0A2K5RR27)
  IMP + diphosphate = hypoxanthine + 5-phospho-alpha-D-ribose 1-diphosphate [RHEA:17973]
Step 1 of 1: hypoxanthine phosphoribosyltransferase (EC 2.4.2.8). Genes: HPRT1 (A0A2K5RPN2)
  IMP + diphosphate = hypoxanthine + 5-phospho-alpha-D-ribose 1-diphosphate [RHEA:17973]
  GMP + diphosphate = guanine + 5-phospho-alpha-D-ribose 1-diphosphate [RHEA:25424]
Step 1 of 1: hypoxanthine phosphoribosyltransferase (EC 2.4.2.8). Genes: HPRT1 (A0A2K5RPS4)
  GMP + diphosphate = guanine + 5-phospho-alpha-D-ribose 1-diphosphate [RHEA:25424]
  IMP + diphosphate = hypoxanthine + 5-phospho-alpha-D-ribose 1-diphosphate [RHEA:17973]
